Pathway: Galactose metabolism - Pseudoxanthomonas japonensis
KEGG pathway pjp00052
Organism: Pseudoxanthomonas japonensis (Prokaryotes > Bacteria > other Gammaproteobacteria > Pseudoxanthomonas)
Genes are placed on KEGG's reference pathway by orthology. The organism may not use every step.
Only part of this genome's gene assignments is listed here.
Class: Metabolism > Carbohydrate metabolism

Galactonate degradation, De Ley-Doudoroff pathway, galactonate => glycerate-3P (module M00552, complete in this genome)
(1) D-Galactonate => 2-Dehydro-3-deoxy-D-galactonate. D-Galactonate <=> 2-Dehydro-3-deoxy-D-galactonate + H2O (R03033, EC 4.2.1.6). Catalysed by galactonate dehydratase: dgoD (LAG73_15645).
(2) 2-Dehydro-3-deoxy-D-galactonate => 2-Dehydro-3-deoxy-6-phospho-D-galactonate. ATP + 2-Dehydro-3-deoxy-D-galactonate <=> ADP + 2-Dehydro-3-deoxy-6-phospho-D-galactonate (R03387, EC 2.7.1.58). Catalysed by 2-dehydro-3-deoxygalactonokinase: LAG73_15610.
(3) 2-Dehydro-3-deoxy-6-phospho-D-galactonate => D-Glyceraldehyde 3-phosphate. 2-Dehydro-3-deoxy-6-phospho-D-galactonate <=> Pyruvate + D-Glyceraldehyde 3-phosphate (R01064, EC 4.1.2.21). Catalysed by 2-dehydro-3-deoxyphosphogalactonate aldolase: LAG73_15640.
(4) D-Glyceraldehyde 3-phosphate => 3-Phospho-D-glyceroyl phosphate. D-Glyceraldehyde 3-phosphate + Orthophosphate + NAD+ <=> 3-Phospho-D-glyceroyl phosphate + NADH + H+ (R01061, EC 1.2.1.12). Catalysed by glyceraldehyde 3-phosphate dehydrogenase (phosphorylating): gap (LAG73_01925).
(5) 3-Phospho-D-glyceroyl phosphate => 3-Phospho-D-glycerate. ATP + 3-Phospho-D-glycerate <=> ADP + 3-Phospho-D-glyceroyl phosphate (R01512, EC 2.7.2.3). Catalysed by phosphoglycerate kinase: LAG73_01940.

Galactose degradation, Leloir pathway, galactose => alpha-D-glucose-1P (module M00632, partly present)
(1) D-Galactose <=> alpha-D-Galactose (R10619, EC 5.1.3.3). Catalysed by aldose 1-epimerase: LAG73_15615, LAG73_15800.
(2) alpha-D-Galactose => alpha-D-Galactose 1-phosphate. Reaction R01092.
(3) alpha-D-Galactose 1-phosphate + UDP-glucose <=> UDP-alpha-D-galactose + D-Glucose 1-phosphate. Reaction R00955.
(4) UDP-alpha-D-galactose <=> UDP-glucose. UDP-glucose <=> UDP-alpha-D-galactose (R00291, EC 5.1.3.2). Catalysed by UDP-glucose 4-epimerase: galE (LAG73_04785).

Further reactions
* D-Tagatose 6-phosphate <=> D-Tagatose 1,6-bisphosphate. D-Tagatose 6-phosphate + ATP <=> D-Tagatose 1,6-bisphosphate + ADP (R03236, EC 2.7.1.11). Catalysed by ATP-dependent phosphofructokinase / diphosphate-dependent phosphofructokinase: LAG73_01570.
* alpha-D-Glucose <=> alpha-D-Glucose 6-phosphate. ATP + alpha-D-Glucose <=> ADP + alpha-D-Glucose 6-phosphate (R01786, EC 2.7.1.2). Catalysed by glucokinase: glk (LAG73_06080), LAG73_07950, LAG73_18970.
* Sucrose => D-Glucose + D-Fructose. Sucrose + H2O <=> D-Fructose + D-Glucose (R00801, EC 3.2.1.20). Catalysed by alpha-glucosidase: LAG73_03285, LAG73_09785, LAG73_18250.
* D-Glucose 1-phosphate <=> UDP-glucose. UTP + D-Glucose 1-phosphate <=> Diphosphate + UDP-glucose (R00289, EC 2.7.7.9). Catalysed by UTP--glucose-1-phosphate uridylyltransferase: galU (LAG73_08335).
* D-Glucose 1-phosphate <=> alpha-D-Glucose 6-phosphate (R00959, EC 5.4.2.2). Catalysed by phosphomannomutase / phosphoglucomutase: LAG73_14145, LAG73_16385.

Modules complete in this genome
* Galactonate degradation, De Ley-Doudoroff pathway, galactonate => glycerate-3P (M00552)
